A KEGG organism pathway
Organism: Acidianus sulfidivorans (Prokaryotes > Archaea > Thermoproteota > Acidianus)
Derived from the reference map by orthology, which does not show that the pathway is active here.
Only part of this genome's gene assignments is listed here.

Reactions:
Sulfur => Hydrogen sulfide. Sulfur + Reduced acceptor <=> Hydrogen sulfide + Acceptor (R03533). Catalysed by sulfur reductase membrane anchor: DFR86_04060.
O-Succinyl-L-homoserine + Hydrogen sulfide => Succinate + L-Homocysteine. O-Succinyl-L-homoserine + Hydrogen sulfide <=> L-Homocysteine + Succinate (R01288, EC 2.5.1.48). Catalysed by cystathionine gamma-synthase: DFR86_03270.

The pathway described above: Sulfur metabolism - Acidianus sulfidivorans
KEGG pathway asul00920
Class: Metabolism > Energy metabolism
